A KEGG organism pathway
Organism: Zalophus californianus (California sea lion) (Eukaryotes > Animals > Mammals > Carnivora)
Derived from the reference map by orthology, which does not show that the pathway is active here.

Interactions and regulation (reference wiring, genes placed by orthology):
  VAMP1/VAMP2 activates the complex of SNAP23 + STX1A group (STX1A, STX2, STX3, STX1B, STX4, 113914535 [STX1B_2_3]).
  VAMP4 activates the complex of SNAP23 + STX1A group.
  VAMP4 activates the complex of STX16 + STX6 + VTI1B/VTI1A.
  YKT6 activates the complex of VTI1B/VTI1A + STX8 + STX7.
  BET1/BET1L activates the complex of SEC22B + STX5.
  SEC22B activates the complex of BNIP1/113922239 [SEC20] + USE1 + STX18.

Genes:
  STX1A (113933435): syntaxin-1A [K04560]
  STX2 (113912544): syntaxin 1B/2/3 [K08486]
  STX3 (113913935): syntaxin 1B/2/3 [K08486]
  113914535: syntaxin 1B/2/3 [K08486]
  STX1B (113933097): syntaxin 1B/2/3 [K08486]
  STX19 (113916409): syntaxin 11 [K08487]
  STX11 (113927171): syntaxin 11 [K08487]
  STX7 (113926935): syntaxin-7 [K08488]
  STX16 (113937179): syntaxin 16 [K08489]
  STX5 (113913946): syntaxin 5 [K08490]
  STX17 (113934410): syntaxin-17 [K08491]
  STX18 (113924385): syntaxin 18 [K08492]
  VTI1B (113908717): vesicle transport through interaction with t-SNAREs 1 [K08493]
  VTI1A (113919374): vesicle transport through interaction with t-SNAREs 1 [K08493]
  GOSR1 (113939257): Golgi SNAP receptor complex member 1 [K08495]
  113922239: protein transport protein SEC20 [K08497]
  BNIP1 (113928944): protein transport protein SEC20 [K08497]
  STX6 (113932399): syntaxin 6 [K08498]
  STX8 (113907955): syntaxin 8 [K08501]
  BET1 (113911630): blocked early in transport 1 [K08504]
  BET1L (113914214): blocked early in transport 1 [K08504]
  USE1 (113917375): unconventional SNARE in the endoplasmic reticulum protein 1 [K08507]
  SNAP23 (113910040): synaptosomal-associated protein 23 [K08508]
  SNAP29 (113912720): synaptosomal-associated protein 29 isoform X1 [K08509]
  VAMP1 (113922109): vesicle-associated membrane protein 1 [K08510]
  VAMP8 (113938204): vesicle-associated membrane protein 8 [K08512]
  VAMP4 (113932827): vesicle-associated membrane protein 4 [K08513]
  VAMP5 (113936934): vesicle-associated membrane protein 5 [K08514]
  113925356: vesicle-associated membrane protein 7 [K08515]
  VAMP7 (113931459): vesicle-associated membrane protein 7 [K08515]
  YKT6 (113911607): synaptobrevin homolog YKT6 [K08516]
  SEC22B (113932667): vesicle-trafficking protein SEC22b [K08517]
  STX4 (113932106): syntaxin 4 [K13502]
  VAMP2 (113939157): vesicle-associated membrane protein 2 [K13504]

The pathway described above: SNARE interactions in vesicular transport - Zalophus californianus (California sea lion)
KEGG pathway zca04130
Class: Genetic Information Processing > Folding, sorting and degradation
